Phosphatidylethanolamine biosynthesis in Halomonas eurihalina

Class: Phospholipid metabolism. Proteins placed by automatic annotation (unreviewed entries).

Sub-pathway: phosphatidylethanolamine from CDP-diacylglycerol
Step 2 of 2: phosphatidylserine decarboxylase (EC 4.1.1.65). Genes: psd (FZZ93_17845, A0A5D9CHG8)
  a 1,2-diacyl-sn-glycero-3-phospho-L-serine + H(+) = a 1,2-diacyl-sn-glycero-3-phosphoethanolamine + CO2 [RHEA:20828]
